Organism: Mus musculus
Source: Rat Genome Database disease ontology annotations
Evidence codes: ISO sequence orthology

Genes annotated directly (2):
- Ids (iduronate 2-sulfatase): ISO from ClinVar PMID:10215411
- Sgsh (N-sulfoglucosamine sulfohydrolase (sulfamidase)): ISO from OMIM; ISO from ClinVar PMID:10601282

Disease: mucopolysaccharidosis type IIIA
A mucopolysaccharidosis III characterized by severe clinical manifestation and earlier age of onset compared to other forms of mucopolysaccharidosis III that has material basis in homozygous or compound heterozygous mutation in the SGSH gene on chromosome 17q25.3.
Identifier: DOID:0111395
Synonyms: heparan sulfamidase deficiency; MPS 3 A; MPS3A; MPS III A; MPS IIIA; MPSIIIA
Parent terms: is a autosomal recessive disease; is a mucopolysaccharidosis III
